# Glycerophospholipid metabolism - Francisella frigiditurris
KEGG pathway frc00564
Organism: Francisella frigiditurris (Prokaryotes > Bacteria > other Gammaproteobacteria > Francisella)
Projected from a reference pathway through KEGG orthologs, so not all of it need apply to this organism.
Class: Metabolism > Lipid metabolism

Phosphatidylethanolamine (PE) biosynthesis, PA => PS => PE (module M00093, complete in this genome):
(1) Phosphatidate => CDP-diacylglycerol. CTP + Phosphatidate <=> Diphosphate + CDP-diacylglycerol (R01799, EC 2.7.7.41). Catalysed by phosphatidate cytidylyltransferase: KX01_182.
(2) CDP-diacylglycerol => Phosphatidylserine. CDP-diacylglycerol + L-Serine <=> CMP + Phosphatidylserine (R01800, EC 2.7.8.8). Catalysed by CDP-diacylglycerol---serine O-phosphatidyltransferase: KX01_96.
(3) Phosphatidylserine => Phosphatidylethanolamine. Phosphatidylserine <=> Phosphatidylethanolamine + CO2 (R02055, EC 4.1.1.65). Catalysed by phosphatidylserine decarboxylase: psd (KX01_811).

Further reactions:
  Phosphatidylcholine => Choline phosphate + 1,2-Diacyl-sn-glycerol. Phosphatidylcholine + H2O <=> 1,2-Diacyl-sn-glycerol + Choline phosphate (R01312, EC 3.1.4.3). Catalysed by phospholipase C: KX01_1540.
  sn-Glycero-3-phosphocholine => sn-Glycerol 3-phosphate + Choline. sn-Glycero-3-phosphocholine + H2O <=> Choline + sn-Glycerol 3-phosphate (R01030, EC 3.1.4.46). Catalysed by glycerophosphoryl diester phosphodiesterase: KX01_1032, KX01_874.
  sn-Glycerol 3-phosphate <=> Glycerone phosphate. sn-Glycerol 3-phosphate + NAD+ <=> Glycerone phosphate + NADH + H+ (R00842, EC 1.1.1.94). Catalysed by glycerol-3-phosphate dehydrogenase (NAD(P)+): KX01_720.
  1-Acyl-sn-glycerol 3-phosphate => Phosphatidate. Phosphatidate + CoA <=> 1-Acyl-sn-glycerol 3-phosphate + Acyl-CoA (R02241, EC 2.3.1.51). Catalysed by 1-acyl-sn-glycerol-3-phosphate acyltransferase: KX01_265, KX01_267.
  sn-Glycerol 3-phosphate <=> Glycerone phosphate. sn-Glycerol 3-phosphate + NADP+ <=> Glycerone phosphate + NADPH + H+ (R00844, EC 1.1.1.94). Catalysed by glycerol-3-phosphate dehydrogenase (NAD(P)+): KX01_720.
  sn-Glycerol 3-phosphate <=> Glycerone phosphate. sn-Glycerol 3-phosphate + FAD <=> Glycerone phosphate + FADH2 (R00848, EC 1.1.5.3). Catalysed by glycerol-3-phosphate dehydrogenase: KX01_652.
  sn-Glycerol 3-phosphate => 1-Acyl-sn-glycerol 3-phosphate. Acyl phosphate + sn-Glycerol 3-phosphate <=> 1-Acyl-sn-glycerol 3-phosphate + Orthophosphate (R12241, EC 2.3.1.275). Catalysed by acyl phosphate:glycerol-3-phosphate acyltransferase: plsY (KX01_1215).
  Phosphatidylethanolamine => Ethanolamine phosphate + 1,2-Diacyl-sn-glycerol. Phosphatidylethanolamine + H2O <=> 1,2-Diacyl-sn-glycerol + Ethanolamine phosphate (R02052, EC 3.1.4.3). Catalysed by phospholipase C: KX01_1540.
  sn-Glycero-3-phosphoethanolamine => Ethanolamine + sn-Glycerol 3-phosphate. sn-Glycero-3-phosphoethanolamine + H2O <=> Ethanolamine + sn-Glycerol 3-phosphate (R01470, EC 3.1.4.46). Catalysed by glycerophosphoryl diester phosphodiesterase: KX01_1032, KX01_874.
  CDP-diacylglycerol => Phosphatidylglycerophosphate. CDP-diacylglycerol + sn-Glycerol 3-phosphate <=> CMP + Phosphatidylglycerophosphate (R01801, EC 2.7.8.5). Catalysed by CDP-diacylglycerol---glycerol-3-phosphate 3-phosphatidyltransferase: pgsA (KX01_180).
  Phosphatidylglycerol => 1,2-Diacyl-sn-glycerol + 1,2-Diacyl-sn-glycerol. Phosphatidylglycerol + H2O <=> 1,2-Diacyl-sn-glycerol + sn-Glycerol 3-phosphate (R02027, EC 3.1.4.3). Catalysed by phospholipase C: KX01_1540.
  Phosphatidylglycerol => Cardiolipin. 2 Phosphatidylglycerol <=> Cardiolipin + Glycerol (R07390, EC 2.7.8.-). Catalysed by cardiolipin synthase A/B: cls (KX01_1336), KX01_513.
  CDP-diacylglycerol => Phosphatidylcholine. CDP-diacylglycerol + Choline <=> CMP + Phosphatidylcholine (R05794, EC 2.7.8.24). Catalysed by phosphatidylcholine synthase: KX01_793.

Modules complete in this genome:
  Phosphatidylethanolamine (PE) biosynthesis, PA => PS => PE (M00093)
